Organism: Shouchella lonarensis. Proteins placed by automatic annotation (unreviewed entries).

Sub-pathway: dimethylallyl diphosphate from (2E)-4-hydroxy-3-methylbutenyl diphosphate
Step 1 of 1: 4-hydroxy-3-methylbut-2-enyl diphosphate reductase (EC 1.17.7.4). Genes: ispH (SAMN05421737_10774, A0A1G6KM97)
  dimethylallyl diphosphate + 2 oxidized [2Fe-2S]-[ferredoxin] + H2O = (2E)-4-hydroxy-3-methylbut-2-enyl diphosphate + 2 reduced [2Fe-2S]-[ferredoxin] + 2 H(+) [RHEA:24825]
  isopentenyl diphosphate + 2 oxidized [2Fe-2S]-[ferredoxin] + H2O = (2E)-4-hydroxy-3-methylbut-2-enyl diphosphate + 2 reduced [2Fe-2S]-[ferredoxin] + 2 H(+) [RHEA:24488]

Pathway: dimethylallyl diphosphate biosynthesis (isoprenoid biosynthesis) in Shouchella lonarensis.
